A KEGG organism pathway
Organism: Kibdelosporangium phytohabitans (Prokaryotes > Bacteria > Actinomycetota > Kibdelosporangium)
Derived from the reference map by orthology, which does not show that the pathway is active here.

Reactions:
  Prostaglandin E2 => Prostaglandin F2alpha. Prostaglandin F2alpha + NADP+ <=> Prostaglandin E2 + NADPH + H+ (R02581, EC 1.1.1.184, 1.1.1.189). Catalysed by carbonyl reductase 1: AOZ06_14020.

Compounds on the reference map, across all species:
Phosphatidylcholine; Arachidonate; Prostaglandin H2; Prostaglandin E2; Prostaglandin F2alpha; Prostaglandin D2; Leukotriene A4; Prostaglandin I2; Leukotriene B4; Leukotriene C4; Thromboxane A2; 20-Hydroxyleukotriene E4; 15-OxoETE; (5Z)-11alpha-Hydroxy-9,15-dioxoprostanoate; (5Z,13E)-11alpha-Hydroxy-9,15-dioxoprost-5,13-dienoate; (15S)-15-Hydroxy-5,8,11-cis-13-trans-eicosatetraenoate; (5Z,13E)-9alpha-Hydroxy-11,15-dioxoprosta-5,13-dienoate; 5(S)-HETE; 8(R)-HPETE; (5Z,13E)-6,9alpha-Epoxy-11alpha-hydroxy-15-oxoprosta-5,13-dienoate; 20-OH-Leukotriene B4; 5(S)-HPETE; 12-Keto-leukotriene B4; 20-COOH-Leukotriene B4; Leukotriene D4; Leukotriene E4; Prostaglandin A2; Prostaglandin B2; Prostaglandin C2; Prostaglandin G2; Prostaglandin J2; Delta-12-Prostaglandin J2; 11-epi-Prostaglandin F2alpha; 15-Keto-prostaglandin F2alpha; 6-Keto-prostaglandin F1alpha; 6-Keto-prostaglandin E1; Thromboxane B2; 11-Dehydro-thromboxane B2; 12(S)-HPETE; 15(S)-HPETE; Lipoxin A4; Lipoxin B4; Leukotriene F4; 9,11,15-Trihydroxy-prosta-5,13-dien-1-oic acid; 15-Deoxy-Delta12,14-PGJ2; 5-OxoETE; 20-HETE; 19(S)-HETE; 5,6-EET; 8,9-EET; 11,12-EET; 14,15-EET; 5,6-DHET; 8,9-DHET; 11,12-DHET; 14,15-DHET; 8(S)-HETE; 12(S)-HETE; 16(R)-HETE; 9(S)-HETE; 11(R)-HETE; 15H-11,12-EETA; 11,12,15-THETA; 2,3-Dinor-8-iso prostaglandin F2alpha; 2,3-Dinor-8-iso prostaglandin F1alpha; 12-OxoETE; Hepoxilin A3; Trioxilin A3; Hepoxilin B3; Trioxilin B3; 12(R)-HPETE; 11H-14,15-EETA; 11,14,15-THETA; 5,6-Epoxytetraene; 11(R)-HPETE; 9(S)-HPETE; 12(R)-HETE; 8(S)-HPETE; 8(R)-HETE

The pathway described above: Arachidonic acid metabolism - Kibdelosporangium phytohabitans
KEGG pathway kphy00590
Class: Metabolism > Lipid metabolism
